Organism: Kineothrix alysoides. Proteins placed by automatic annotation (unreviewed entries).

Sub-pathway: sn-glycerol 3-phosphate from glycerol
Step 1 of 1: glycerol kinase (EC 2.7.1.30). Genes: glpK (EDD76_104281, A0A4R1R2D6)
  glycerol + ATP = sn-glycerol 3-phosphate + ADP + H(+) [RHEA:21644]

Pathway: glycerol degradation via glycerol kinase pathway (polyol metabolism) in Kineothrix alysoides.
